MapMan bin: Protein biosynthesis > organelle machinery > plastidial ribosome > small ribosomal subunit proteome > component psRPS20
Species: Vanilla planifolia
Database: MapMan bin assignment (PLAZA 5.0)
Identifier: 17.7.2.2.20
Parent bin: Protein biosynthesis > organelle machinery > plastidial ribosome > small ribosomal subunit proteome

Genes assigned to this bin (1):
- HPP92_010061
